One subsystem of Gut microbiome atlas model msp_0394, a genome-scale metabolic model of unclassified Parabacteroides (metagenomic species pangenome msp_0394): 4 reactions.
The model file names no subsystems; reactions are grouped by the subsystem or pathway that their identifiers have in BiGG, VMH, KEGG or MetaCyc, so a group may be only a fragment of its pathway.

1. rxn07573, EC 1.1.1.-
   NADPH + H+ + 3-Oxostearoyl-CoA -> NADP + 3-Hydroxystearoyl-CoA  (cytosol)

2. rxn07575, EC 1.3.1.38
   NADPH + H+ + (2E)-Octadecenoyl-CoA -> NADP + strcoa  (cytosol)

3. rxn07725, EC 4.2.1.-
   H2O + (2E,6Z,9Z,12Z,15Z,18Z,21Z)-Tetracosahepta-2,6,9,12,15,18,21-enoyl- CoA -> (6Z,9Z,12Z,15Z,18Z,21Z)-3-Hydroxytetracosahexa-6,9,12,15,18,21- enoyl-CoA  (cytosol)

4. rxn07741, EC 4.2.1.-
   H2O + (2E,6Z,9Z,12Z,15Z,18Z)-Tetracosahexa-2,6,9,12,15,18-enoyl-CoA -> (6Z,9Z,12Z,15Z,18Z)-3-Hydroxytetracosapenta-6,9,12,15,18-enoyl-CoA  (cytosol)

Subsystem: Biosynthesis of unsaturated fatty acids